Organism: Paenimyroides ummariense. Proteins placed by automatic annotation (unreviewed entries).

Member: glucose-6-phosphate isomerase (EC 5.3.1.9). Genes: pgi (SAMN05421741_102174, A0A1I4X993)
  alpha-D-glucose 6-phosphate = beta-D-fructose 6-phosphate [RHEA:11816]
Member: triose-phosphate isomerase (EC 5.3.1.1). Genes: tpiA (SAMN05421741_10823, A0A1I5AF43)
  D-glyceraldehyde 3-phosphate = dihydroxyacetone phosphate [RHEA:18585]
Member: phosphoenolpyruvate carboxykinase (ATP) (EC 4.1.1.49). Genes: pckA (SAMN05421741_101197, A0A1I4WG21)
  oxaloacetate + ATP = phosphoenolpyruvate + ADP + CO2 [RHEA:18617]

Pathway: gluconeogenesis (carbohydrate biosynthesis) in Paenimyroides ummariense.
